# Pyruvate metabolism - Streptomyces viridosporus
KEGG pathway svd00620
Organism: Streptomyces viridosporus (Prokaryotes > Bacteria > Actinomycetota > Streptomyces)
Projected from a reference pathway through KEGG orthologs, so not all of it need apply to this organism.
Class: Metabolism > Carbohydrate metabolism

Pyruvate oxidation, pyruvate => acetyl-CoA (module M00307, complete in this genome):
Step 1: Pyruvate + Thiamin diphosphate => 2-(alpha-Hydroxyethyl)thiamine diphosphate. Pyruvate + Thiamin diphosphate <=> 2-(alpha-Hydroxyethyl)thiamine diphosphate + CO2 (R00014, EC 1.2.4.1). Catalysed by pyruvate dehydrogenase E1 component: aceE (CP969_12010), aceE (CP969_12975).
Step 2: 2-(alpha-Hydroxyethyl)thiamine diphosphate + Enzyme N6-(lipoyl)lysine <=> [Dihydrolipoyllysine-residue acetyltransferase] S-acetyldihydrolipoyllysine + Thiamin diphosphate (R03270, EC 1.2.4.1). Catalysed by pyruvate dehydrogenase E1 component: aceE.
Step 3: [Dihydrolipoyllysine-residue acetyltransferase] S-acetyldihydrolipoyllysine <=> Acetyl-CoA + Enzyme N6-(dihydrolipoyl)lysine. Acetyl-CoA + Enzyme N6-(dihydrolipoyl)lysine <=> CoA + [Dihydrolipoyllysine-residue acetyltransferase] S-acetyldihydrolipoyllysine (R02569, EC 2.3.1.12). Catalysed by pyruvate dehydrogenase E2 component (dihydrolipoyllysine-residue acetyltransferase): sucB (CP969_12000).
  Alternative to steps 1-3: Pyruvate => Acetyl-CoA. Pyruvate + CoA + NAD+ <=> Acetyl-CoA + CO2 + NADH + H+ (R00209, EC 1.2.1.104). Catalysed by pyruvate dehydrogenase E1 component: aceE; dihydrolipoyl dehydrogenase: lpdA (CP969_11995); pyruvate dehydrogenase E2 component (dihydrolipoyllysine-residue acetyltransferase): sucB. Alternatively: 2 Reduced ferredoxin + Acetyl-CoA + CO2 + 2 H+ <=> 2 Oxidized ferredoxin + Pyruvate + CoA (R01196, EC 1.2.7.11). Catalysed by 2-oxoglutarate/2-oxoacid ferredoxin oxidoreductase subunit alpha: CP969_22790; 2-oxoglutarate/2-oxoacid ferredoxin oxidoreductase subunit beta: CP969_22785.
Step 4: Enzyme N6-(dihydrolipoyl)lysine <=> Enzyme N6-(lipoyl)lysine. Enzyme N6-(dihydrolipoyl)lysine + NAD+ <=> Enzyme N6-(lipoyl)lysine + NADH + H+ (R07618, EC 1.8.1.4). Catalysed by dihydrolipoyl dehydrogenase: lpdA.

Phosphate acetyltransferase-acetate kinase pathway, acetyl-CoA => acetate (module M00579, complete in this genome):
Step 1: Acetyl-CoA <=> Acetyl phosphate. Acetyl-CoA + Orthophosphate <=> CoA + Acetyl phosphate (R00230, EC 2.3.1.8). Catalysed by phosphate acetyltransferase: CP969_26265.
Step 2: Acetyl phosphate <=> Acetate. ATP + Acetate <=> ADP + Acetyl phosphate (R00315, EC 2.7.2.1). Catalysed by acetate kinase: CP969_26260.

CAM (Crassulacean acid metabolism), dark (module M00168, complete in this genome):
Step 1: Phosphoenolpyruvate + CO2 => Oxaloacetate. Orthophosphate + Oxaloacetate <=> H2O + Phosphoenolpyruvate + CO2 (R00345, EC 4.1.1.31). Catalysed by phosphoenolpyruvate carboxylase: CP969_16800.
Step 2: Oxaloacetate <=> (S)-Malate. (S)-Malate + NAD+ <=> Oxaloacetate + NADH + H+ (R00342, EC 1.1.1.37). Catalysed by malate dehydrogenase: CP969_23785.

Further reactions:
  Pyruvate <=> Phosphoenolpyruvate. ATP + Pyruvate + Orthophosphate <=> AMP + Phosphoenolpyruvate + Diphosphate (R00206, EC 2.7.9.1). Catalysed by pyruvate, orthophosphate dikinase: CP969_13600.
  Phosphoenolpyruvate => Pyruvate. ATP + Pyruvate <=> ADP + Phosphoenolpyruvate (R00200, EC 2.7.1.40). Catalysed by pyruvate kinase: pyk (CP969_26255), pyk (CP969_11165).
  Acetyl phosphate => Acetate. Acetyl phosphate + H2O <=> Acetate + Orthophosphate (R00317, EC 3.6.1.7). Catalysed by acylphosphatase: CP969_26965.
  Acetate <=> Acetyl adenylate. ATP + Acetate <=> Diphosphate + Acetyl adenylate (R00316, EC 6.2.1.1). Catalysed by acetyl-CoA synthetase: CP969_29945, acs (CP969_21525).
  Acetyl adenylate <=> Acetyl-CoA. Acetyl adenylate + CoA <=> AMP + Acetyl-CoA (R00236, EC 6.2.1.1). Catalysed by acetyl-CoA synthetase: CP969_29945, acs.
  Acetyl-CoA => Acetoacetyl-CoA. 2 Acetyl-CoA <=> CoA + Acetoacetyl-CoA (R00238, EC 2.3.1.9). Catalysed by acetyl-CoA C-acetyltransferase: CP969_26150, CP969_32170, CP969_01255, CP969_03965, CP969_04220, CP969_16550, CP969_22495.
  Acetyl-CoA => (S)-Malate. (S)-Malate + CoA <=> Acetyl-CoA + H2O + Glyoxylate (R00472, EC 2.3.3.9). Catalysed by malate synthase: CP969_30465.
  (S)-Malate <=> Pyruvate. (S)-Malate + NAD+ <=> Pyruvate + CO2 + NADH + H+ (R00214, EC 1.1.1.38). Catalysed by malate dehydrogenase (oxaloacetate-decarboxylating): CP969_25725, CP969_15915.
  Pyruvate => Oxaloacetate. ATP + Pyruvate + HCO3- <=> ADP + Orthophosphate + Oxaloacetate (R00344, EC 6.4.1.1). Catalysed by pyruvate carboxylase: CP969_04620.
  Pyruvate => Acetate. Pyruvate + Ubiquinone + H2O <=> Acetate + Ubiquinol + CO2 (R03145, EC 1.2.5.1). Catalysed by pyruvate dehydrogenase (quinone): CP969_29775.
  Acetyl-CoA => Malonyl-CoA. ATP + Acetyl-CoA + HCO3- <=> ADP + Orthophosphate + Malonyl-CoA (R00742, EC 6.4.1.2). Catalysed by acetyl-CoA/propionyl-CoA/long-chain acyl-CoA carboxylase, biotin carboxylase, biotin carboxyl carrier protein: CP969_24240.
  Acetyl-CoA => alpha-Isopropylmalate. alpha-Isopropylmalate + CoA <=> Acetyl-CoA + 3-Methyl-2-oxobutanoic acid + H2O (R01213, EC 2.3.3.13). Catalysed by 2-isopropylmalate synthase: CP969_26710, leuA (CP969_13750).
  (R)-Lactate <=> Pyruvate. (R)-Lactate + NAD+ <=> Pyruvate + NADH + H+ (R00704, EC 1.1.1.28). Catalysed by D-lactate dehydrogenase: CP969_11700.
  Phosphoenolpyruvate => Pyruvate. Nucleoside triphosphate + Pyruvate <=> NDP + Phosphoenolpyruvate (R02320, EC 2.7.1.40). Catalysed by pyruvate kinase: pyk.
  Oxaloacetate <=> Phosphoenolpyruvate. GTP + Oxaloacetate <=> GDP + Phosphoenolpyruvate + CO2 (R00431, EC 4.1.1.32). Catalysed by phosphoenolpyruvate carboxykinase (GTP): CP969_24425.
  Oxaloacetate <=> Phosphoenolpyruvate. ITP + Oxaloacetate <=> IDP + Phosphoenolpyruvate + CO2 (R00726, EC 4.1.1.32). Catalysed by phosphoenolpyruvate carboxykinase (GTP): CP969_24425.
  (S)-Malate <=> Fumarate. (S)-Malate <=> Fumarate + H2O (R01082, EC 4.2.1.2). Catalysed by fumarate hydratase, class I: CP969_24775; fumarate hydratase, class II: CP969_24765.
  Acetaldehyde <=> Acetyl-CoA. Acetaldehyde + CoA + NAD+ <=> Acetyl-CoA + NADH + H+ (R00228, EC 1.2.1.10). Catalysed by acetaldehyde dehydrogenase: CP969_00500.
  Acetaldehyde <=> Acetate. Acetaldehyde + NAD+ + H2O <=> Acetate + NADH + H+ (R00710, EC 1.2.1.3). Catalysed by aldehyde dehydrogenase (NAD+): CP969_24200, CP969_01290, CP969_09510, CP969_21700.
  Acetaldehyde <=> Acetate. Acetaldehyde + NADP+ + H2O <=> Acetate + NADPH + H+ (R00711, EC 1.2.1.-). Catalysed by aldehyde dehydrogenase: CP969_04080.
  Ethanol <=> Acetaldehyde. Ethanol + NAD+ <=> Acetaldehyde + NADH + H+ (R00754, EC 1.1.1.1). Catalysed by S-(hydroxymethyl)glutathione dehydrogenase / alcohol dehydrogenase: CP969_04475, CP969_09505.
  (R)-S-Lactoylglutathione => (R)-Lactate. (R)-S-Lactoylglutathione + H2O <=> Glutathione + (R)-Lactate (R01736, EC 3.1.2.6). Catalysed by hydroxyacylglutathione hydrolase: CP969_08480, CP969_02420, CP969_02465, CP969_04000.
  (R)-S-Lactoylglutathione <=> Methylglyoxal. (R)-S-Lactoylglutathione <=> Glutathione + Methylglyoxal (R02530, EC 4.4.1.5). Catalysed by lactoylglutathione lyase: CP969_14335.

Modules complete in this genome:
  Phosphate acetyltransferase-acetate kinase pathway, acetyl-CoA => acetate (M00579)
  CAM (Crassulacean acid metabolism), dark (M00168)
  Pyruvate oxidation, pyruvate => acetyl-CoA (M00307)
